One subsystem of 1755241.3 (emmamglass/ProbioticsAndWomensHealth), a genome-scale metabolic model of Anaerococcus nagyae: 11 reactions and 10 genes.
The model file names no subsystems; reactions are grouped by the subsystem or pathway that their identifiers have in BiGG, VMH, KEGG or MetaCyc, so a group may be only a fragment of its pathway.
Identifiers like apr:Apre_0597 are KEGG genes, often of other species, which seem to stand in for this genome's matching genes.

1. (E)-4-hydroxy-3-methylbut-2-en-1-yl-diphosphate:oxidized ferredoxin, EC 1.17.7.1
   2-C-methyl-D-erythritol2-4-cyclodiphosphate + 2 H+ + 2 Reducedferredoxin <=> H2O + 1-Hydroxy-2-methyl-2-butenyl 4-diphosphate + 2 Oxidizedferredoxin  (cytosol)
   Genes: apr:Apre_0597

2. (E)-4-hydroxy-3-methylbut-2-en-1-yl diphosphate reductase, EC 1.17.1.2
   1-Hydroxy-2-methyl-2-butenyl 4-diphosphate + NADH + H+ => H2O + NAD + DMAPP  (cytosol)
   Genes: sth:STH1670 or piv:NCTC13079_00754

3. (2E,6E)-farnesyl diphosphate synthetase, EC 2.5.1.1
   DMAPP + Isopentenyldiphosphate => PPi + H+ + Geranyldiphosphate  (cytosol)
   Genes: apr:Apre_1029

4. (2E,6E)-farnesyl diphosphate synthase, EC 2.5.1.10
   Geranyldiphosphate + Isopentenyldiphosphate => Farnesyldiphosphate + PPi + H+  (cytosol)
   Genes: apr:Apre_1029

5. Trans,Trans-Farnesyl-Diphosphate:Isopentenyl-Diphosphate Farnesyltranstransferase, EC 2.5.1.29
   Isopentenyldiphosphate + Farnesyldiphosphate => Geranylgeranyl diphosphate + PPi + H+  (cytosol)
   Genes: apr:Apre_1029

6. Heppp Synthase, EC 2.5.1.30
   4 Isopentenyldiphosphate + Farnesyldiphosphate => all-trans-Heptaprenyl diphosphate + 4 PPi + 4 H+  (cytosol)
   Genes: apr:Apre_1320

7. Isopentenylpyrophosphate Isomerase, EC 5.3.3.2
   Isopentenyldiphosphate <=> DMAPP  (cytosol)
   Genes: mtab:MTABA_v1c05180 or apr:Apre_0190

8. (E)-4-hydroxy-3-methylbut-2-en-1-yl diphosphate reductase, EC 1.17.1.2
   NADPH + H+ + 1-Hydroxy-2-methyl-2-butenyl 4-diphosphate => H2O + NADP + Isopentenyldiphosphate  (cytosol)
   Genes: sth:STH1670 or piv:NCTC13079_00754

9. Di-Trans,Poly-Cis-Decaprenyl-Diphosphate:Isopentenyl-Diphosphate, EC 2.5.1.31
   7 Isopentenyldiphosphate + trans,trans,cis-Geranylgeranyl diphosphate => Bactoprenyl diphosphate + 7 PPi + 7 H+  (cytosol)
   Genes: apr:Apre_0594

10. 2-C-methyl-D-erythritol 2,4-cyclodiphosphate synthase, EC 4.6.1.12
   CMP + 2-C-methyl-D-erythritol2-4-cyclodiphosphate => 2-phospho-4--cytidine5-diphospho-2-C-methyl-D-erythritol  (cytosol)
   Genes: apr:Apre_0176

11. Cdp-Me Kinase, EC 2.7.1.148
   4--cytidine5-diphospho-2-C-methyl-D-erythritol + ATP <=> ADP + H+ + 2-phospho-4--cytidine5-diphospho-2-C-methyl-D-erythritol  (cytosol)
   Genes: apr:Apre_0491

Genes: apr:Apre_0594, apr:Apre_1029, sth:STH1670, piv:NCTC13079_00754, apr:Apre_0597, apr:Apre_0176, mtab:MTABA_v1c05180, apr:Apre_0190, apr:Apre_0491, apr:Apre_1320

Subsystem: Terpenoid backbone biosynthesis